Organism: Brachybacterium vulturis. Proteins placed by automatic annotation (unreviewed entries).

Sub-pathway: xanthine from guanine
Step 1 of 1: guanine deaminase (EC 3.5.4.3). Genes: guaD (CFK38_16225, A0A291GSG3)
  guanine + H2O + H(+) = xanthine + NH4(+) [RHEA:14665]

Pathway: guanine degradation (purine metabolism) in Brachybacterium vulturis.
